Secondary metabolism > terpenoids > mevalonate pathway > acetyl-CoA C-acyltransferase
Sequoiadendron giganteum, MapMan bin assignment (PLAZA 5.0)

Identifier: 9.1.1.1
Parent bin: Secondary metabolism > terpenoids > mevalonate pathway

Genes assigned to this bin (2):
- SEGI_04693
- SEGI_23334
